Organism: Legionella massiliensis. Proteins placed by automatic annotation (unreviewed entries).

Sub-pathway: (S)-dihydroorotate from bicarbonate
Step 1 of 3: carbamoyl-phosphate synthase (glutamine-hydrolyzing) (EC 6.3.5.5); glutaminase (EC 3.5.1.2). Genes: carA_1 (BN59_01971, A0A078KXG9), carA_2 (BN59_02279, A0A078L1U0)
  hydrogencarbonate + L-glutamine + 2 ATP + H2O = carbamoyl phosphate + L-glutamate + 2 ADP + phosphate + 2 H(+) [RHEA:18633]
  L-glutamine + H2O = L-glutamate + NH4(+) [RHEA:15889]
Step 1 of 3: carbamoyl-phosphate synthase (glutamine-hydrolyzing) (EC 6.3.5.5); carbamoyl-phosphate synthase (ammonia) (EC 6.3.4.16). Genes: carB_1 (BN59_01261, A0A078KVG4)
  hydrogencarbonate + L-glutamine + 2 ATP + H2O = carbamoyl phosphate + L-glutamate + 2 ADP + phosphate + 2 H(+) [RHEA:18633]
  hydrogencarbonate + NH4(+) + 2 ATP = carbamoyl phosphate + 2 ADP + phosphate + 2 H(+) [RHEA:18029]
Step 2 of 3: aspartate carbamoyltransferase (EC 2.1.3.2). Genes: pyrB (BN59_01177, A0A078KYV7)
  carbamoyl phosphate + L-aspartate = N-carbamoyl-L-aspartate + phosphate + H(+) [RHEA:20013]
Step 3 of 3: dihydroorotase (EC 3.5.2.3). Genes: pyrC (BN59_00320, A0A078KSK6)
  (S)-dihydroorotate + H2O = N-carbamoyl-L-aspartate + H(+) [RHEA:24296]

Sub-pathway: orotate from (S)-dihydroorotate (quinone route)
Step 1 of 1: dihydroorotate dehydrogenase (quinone) (EC 1.3.5.2). Genes: pyrD (BN59_01747, A0A078L099)
  (S)-dihydroorotate + a quinone = orotate + a quinol [RHEA:30187]

Sub-pathway: UMP from orotate
Step 1 of 2: orotate phosphoribosyltransferase (EC 2.4.2.10). Genes: pyrE (BN59_02434, A0A078KYH2)
  orotidine 5'-phosphate + diphosphate = orotate + 5-phospho-alpha-D-ribose 1-diphosphate [RHEA:10380]
Step 2 of 2: orotidine-5'-phosphate decarboxylase (EC 4.1.1.23). Genes: pyrF (BN59_03487, A0A078L521)
  orotidine 5'-phosphate + H(+) = UMP + CO2 [RHEA:11596]

Pathway: UMP biosynthesis via de novo pathway (pyrimidine metabolism) in Legionella massiliensis.
